Regulon: Zpz_sc00194.1.g00100.1.sm.mkhc targets (part 1 of 2)
Species: Zoysia pacifica
Database: PlantRegMap

Genes with the motif in their promoter (1359):
Zpz_sc00001.1.g00020.1.sm.mk, Zpz_sc00001.1.g00770.1.sm.mk, Zpz_sc00001.1.g00780.1.sm.mk, Zpz_sc00001.1.g01010.1.am.mk, Zpz_sc00001.1.g01020.1.sm.mkhc, Zpz_sc00001.1.g02560.1.am.mkhc, Zpz_sc00002.1.g00170.1.sm.mkhc, Zpz_sc00002.1.g00520.1.am.mk, Zpz_sc00002.1.g00710.1.am.mkhc, Zpz_sc00002.1.g01280.1.am.mk, Zpz_sc00002.1.g01400.1.sm.mkhc, Zpz_sc00002.1.g01700.1.am.mkhc, Zpz_sc00003.1.g00170.1.am.mk, Zpz_sc00003.1.g00230.1.am.mk, Zpz_sc00003.1.g00390.1.am.mk, Zpz_sc00003.1.g00850.1.am.mk, Zpz_sc00003.1.g02150.1.am.mk, Zpz_sc00004.1.g00080.1.sm.mk, Zpz_sc00005.1.g00340.1.sm.mk, Zpz_sc00005.1.g00370.1.sm.mkhc, Zpz_sc00005.1.g00660.1.am.mk, Zpz_sc00006.1.g00280.1.am.mk, Zpz_sc00006.1.g00330.1.sm.mk, Zpz_sc00006.1.g00370.1.sm.mk, Zpz_sc00007.1.g00080.1.am.mk,
Zpz_sc00007.1.g00830.1.am.mkhc, Zpz_sc00007.1.g00910.1.sm.mk, Zpz_sc00007.1.g01150.1.sm.mk, Zpz_sc00007.1.g01270.1.am.mk, Zpz_sc00007.1.g01330.1.am.mk, Zpz_sc00008.1.g00210.1.am.mk, Zpz_sc00008.1.g00220.1.am.mk, Zpz_sc00008.1.g00490.1.am.mk, Zpz_sc00008.1.g01140.1.am.mk, Zpz_sc00010.1.g00300.1.sm.mk, Zpz_sc00012.1.g00030.1.sm.mk, Zpz_sc00012.1.g00390.1.am.mk, Zpz_sc00013.1.g00240.1.am.mk, Zpz_sc00013.1.g00250.1.am.mk, Zpz_sc00013.1.g01200.1.sm.mk, Zpz_sc00014.1.g00110.1.am.mk, Zpz_sc00014.1.g00340.1.sm.mk, Zpz_sc00014.1.g00360.1.am.mk, Zpz_sc00014.1.g00420.1.am.mk, Zpz_sc00014.1.g00430.1.sm.mk, Zpz_sc00014.1.g00540.1.am.mk, Zpz_sc00014.1.g00620.1.am.mk, Zpz_sc00015.1.g00010.1.am.mk, Zpz_sc00015.1.g00730.1.sm.mk, Zpz_sc00015.1.g00930.1.am.mk,
Zpz_sc00016.1.g00490.1.sm.mkhc, Zpz_sc00017.1.g00520.1.am.mk, Zpz_sc00017.1.g00850.1.sm.mkhc, Zpz_sc00017.1.g01260.1.am.mk, Zpz_sc00017.1.g01400.1.am.mk, Zpz_sc00019.1.g00260.1.am.mk, Zpz_sc00020.1.g00520.1.am.mk, Zpz_sc00020.1.g00700.1.am.mkhc, Zpz_sc00021.1.g00240.1.sm.mk, Zpz_sc00021.1.g00500.1.sm.mk, Zpz_sc00021.1.g00710.1.am.mk, Zpz_sc00023.1.g00360.1.sm.mkhc, Zpz_sc00025.1.g00380.1.am.mk, Zpz_sc00025.1.g00510.1.am.mk, Zpz_sc00026.1.g00430.1.am.mk, Zpz_sc00026.1.g00680.1.am.mk, Zpz_sc00026.1.g01030.1.sm.mkhc, Zpz_sc00027.1.g00610.1.sm.mkhc, Zpz_sc00028.1.g00280.1.am.mk, Zpz_sc00029.1.g00080.1.am.mk, Zpz_sc00029.1.g00570.1.sm.mk, Zpz_sc00030.1.g00680.1.am.mk, Zpz_sc00030.1.g00850.1.am.mkhc, Zpz_sc00031.1.g00430.1.am.mk, Zpz_sc00031.1.g00700.1.am.mk,
Zpz_sc00031.1.g00900.1.sm.mkhc, Zpz_sc00032.1.g00180.1.am.mk, Zpz_sc00032.1.g00310.1.am.mk, Zpz_sc00033.1.g00700.1.am.mkhc, Zpz_sc00034.1.g00660.1.am.mk, Zpz_sc00035.1.g00290.1.sm.mk, Zpz_sc00035.1.g00370.1.sm.mkhc, Zpz_sc00035.1.g00750.1.am.mk, Zpz_sc00035.1.g00850.1.sm.mkhc, Zpz_sc00037.1.g00020.1.am.mk, Zpz_sc00037.1.g00430.1.am.mk, Zpz_sc00038.1.g00190.1.sm.mk, Zpz_sc00039.1.g00120.1.sm.mkhc, Zpz_sc00040.1.g00350.1.sm.mk, Zpz_sc00040.1.g00450.1.am.mk, Zpz_sc00041.1.g00180.1.sm.mkhc, Zpz_sc00042.1.g00090.1.am.mk, Zpz_sc00043.1.g00240.1.am.mk, Zpz_sc00044.1.g00110.1.sm.mk, Zpz_sc00045.1.g00210.1.sm.mk, Zpz_sc00046.1.g00380.1.sm.mkhc, Zpz_sc00046.1.g00400.1.am.mk, Zpz_sc00047.1.g00440.1.sm.mk, Zpz_sc00047.1.g00450.1.sm.mk, Zpz_sc00047.1.g00540.1.am.mk,
Zpz_sc00047.1.g00560.1.sm.mk, Zpz_sc00048.1.g00250.1.am.mk, Zpz_sc00049.1.g00220.1.am.mk, Zpz_sc00049.1.g00230.1.am.mk, Zpz_sc00049.1.g00240.1.am.mk, Zpz_sc00049.1.g00250.1.am.mk, Zpz_sc00050.1.g00120.1.am.mk, Zpz_sc00050.1.g00170.1.sm.mk, Zpz_sc00050.1.g00390.1.am.mk, Zpz_sc00050.1.g00840.1.am.mk, Zpz_sc00052.1.g00070.1.sm.mkhc, Zpz_sc00053.1.g00200.1.sm.mk, Zpz_sc00053.1.g00550.1.sm.mk, Zpz_sc00053.1.g00640.1.sm.mk, Zpz_sc00054.1.g00070.1.sm.mk, Zpz_sc00055.1.g00320.1.sm.mk, Zpz_sc00057.1.g00380.1.sm.mk, Zpz_sc00057.1.g00390.1.sm.mk, Zpz_sc00057.1.g00560.1.sm.mkhc, Zpz_sc00058.1.g00020.1.am.mk, Zpz_sc00058.1.g00090.1.sm.mk, Zpz_sc00058.1.g00100.1.sm.mk, Zpz_sc00058.1.g00870.1.sm.mkhc, Zpz_sc00059.1.g00190.1.am.mk, Zpz_sc00060.1.g00310.1.am.mkhc,
Zpz_sc00060.1.g00320.1.am.mk, Zpz_sc00060.1.g00380.1.am.mk, Zpz_sc00062.1.g00400.1.am.mk, Zpz_sc00062.1.g00650.1.sm.mk, Zpz_sc00062.1.g00690.1.am.mk, Zpz_sc00063.1.g00170.1.am.mkhc, Zpz_sc00063.1.g00190.1.am.mk, Zpz_sc00063.1.g00330.1.am.mk, Zpz_sc00064.1.g00110.1.sm.mk, Zpz_sc00064.1.g00350.1.am.mk, Zpz_sc00064.1.g00470.1.sm.mkhc, Zpz_sc00065.1.g00290.1.am.mk, Zpz_sc00068.1.g00180.1.am.mk, Zpz_sc00069.1.g00450.1.am.mk, Zpz_sc00069.1.g00500.1.am.mk, Zpz_sc00069.1.g00630.1.sm.mkhc, Zpz_sc00071.1.g00010.1.am.mk, Zpz_sc00072.1.g00010.1.am.mk, Zpz_sc00073.1.g00090.1.sm.mkhc, Zpz_sc00074.1.g00600.1.am.mk, Zpz_sc00074.1.g00630.1.sm.mkhc, Zpz_sc00074.1.g00710.1.am.mk, Zpz_sc00083.1.g00500.1.am.mk, Zpz_sc00086.1.g00030.1.sm.mkhc, Zpz_sc00086.1.g00480.1.sm.mkhc,
Zpz_sc00087.1.g00300.1.am.mk, Zpz_sc00089.1.g00220.1.sm.mk, Zpz_sc00089.1.g00300.1.sm.mkhc, Zpz_sc00090.1.g00440.1.sm.mk, Zpz_sc00091.1.g00760.1.am.mk, Zpz_sc00093.1.g00110.1.sm.mk, Zpz_sc00093.1.g00240.1.am.mk, Zpz_sc00094.1.g00050.1.am.mk, Zpz_sc00094.1.g00210.1.am.mk, Zpz_sc00095.1.g00210.1.sm.mkhc, Zpz_sc00097.1.g00430.1.sm.mk, Zpz_sc00097.1.g00440.1.sm.mkhc, Zpz_sc00097.1.g00590.1.sm.mkhc, Zpz_sc00098.1.g00010.1.am.mk, Zpz_sc00098.1.g00100.1.am.mk, Zpz_sc00099.1.g00270.1.am.mk, Zpz_sc00101.1.g00120.1.am.mk, Zpz_sc00101.1.g00130.1.am.mk, Zpz_sc00101.1.g00200.1.am.mk, Zpz_sc00102.1.g00130.1.am.mk, Zpz_sc00104.1.g00010.1.am.mk, Zpz_sc00105.1.g00110.1.am.mk, Zpz_sc00105.1.g00160.1.am.mk, Zpz_sc00106.1.g00040.1.sm.mk, Zpz_sc00106.1.g00290.1.am.mk,
Zpz_sc00110.1.g00200.1.am.mkhc, Zpz_sc00110.1.g00490.1.am.mk, Zpz_sc00117.1.g00240.1.sm.mk, Zpz_sc00118.1.g00110.1.am.mk, Zpz_sc00120.1.g00080.1.am.mk, Zpz_sc00120.1.g00110.1.sm.mk, Zpz_sc00120.1.g00150.1.sm.mk, Zpz_sc00120.1.g00640.1.am.mkhc, Zpz_sc00121.1.g00210.1.sm.mk, Zpz_sc00121.1.g00310.1.am.mkhc, Zpz_sc00125.1.g00270.1.am.mk, Zpz_sc00125.1.g00340.1.sm.mkhc, Zpz_sc00125.1.g00350.1.sm.mkhc, Zpz_sc00126.1.g00020.1.sm.mk, Zpz_sc00127.1.g00090.1.am.mk, Zpz_sc00127.1.g00470.1.sm.mkhc, Zpz_sc00127.1.g00660.1.am.mk, Zpz_sc00130.1.g00220.1.am.mk, Zpz_sc00131.1.g00200.1.sm.mk, Zpz_sc00132.1.g00070.1.am.mk, Zpz_sc00132.1.g00510.1.am.mkhc, Zpz_sc00134.1.g00720.1.es.mkhc, Zpz_sc00135.1.g00060.1.am.mkhc, Zpz_sc00135.1.g00210.1.am.mk, Zpz_sc00135.1.g00370.1.am.mk,
Zpz_sc00138.1.g00080.1.am.mk, Zpz_sc00138.1.g00200.1.am.mk, Zpz_sc00140.1.g00010.1.sm.mkhc, Zpz_sc00140.1.g00470.1.sm.mkhc, Zpz_sc00140.1.g00480.1.am.mk, Zpz_sc00141.1.g00010.1.am.mk, Zpz_sc00141.1.g00070.1.am.mk, Zpz_sc00141.1.g00190.1.am.mk, Zpz_sc00141.1.g00280.1.am.mk, Zpz_sc00142.1.g00270.1.am.mk, Zpz_sc00143.1.g00070.1.am.mkhc, Zpz_sc00146.1.g00350.1.am.mk, Zpz_sc00148.1.g00020.1.sm.mk, Zpz_sc00148.1.g00210.1.sm.mkhc, Zpz_sc00150.1.g00340.1.sm.mk, Zpz_sc00150.1.g00500.1.am.mk, Zpz_sc00153.1.g00150.1.am.mk, Zpz_sc00154.1.g00030.1.sm.mk, Zpz_sc00154.1.g00080.1.sm.mkhc, Zpz_sc00155.1.g00040.1.am.mk, Zpz_sc00155.1.g00370.1.sm.mkhc, Zpz_sc00155.1.g00450.1.sm.mkhc, Zpz_sc00156.1.g00170.1.sm.mk, Zpz_sc00157.1.g00300.1.sm.mk, Zpz_sc00157.1.g00520.1.am.mk,
Zpz_sc00158.1.g00170.1.sm.mkhc, Zpz_sc00161.1.g00410.1.am.mk, Zpz_sc00161.1.g00610.1.am.mk, Zpz_sc00162.1.g00190.1.am.mk, Zpz_sc00162.1.g00230.1.am.mk, Zpz_sc00163.1.g00040.1.sm.mkhc, Zpz_sc00163.1.g00160.1.sm.mk, Zpz_sc00165.1.g00420.1.sm.mkhc, Zpz_sc00165.1.g00560.1.sm.mk, Zpz_sc00165.1.g00590.1.am.mk, Zpz_sc00166.1.g00140.1.sm.mk, Zpz_sc00167.1.g00080.1.sm.mkhc, Zpz_sc00168.1.g00090.1.am.mk, Zpz_sc00168.1.g00450.1.am.mk, Zpz_sc00171.1.g00340.1.am.mkhc, Zpz_sc00171.1.g00610.1.sm.mk, Zpz_sc00172.1.g00340.1.sm.mk, Zpz_sc00174.1.g00310.1.am.mkhc, Zpz_sc00175.1.g00640.1.am.mk, Zpz_sc00176.1.g00120.1.am.mk, Zpz_sc00177.1.g00030.1.sm.mkhc, Zpz_sc00179.1.g00180.1.es.mkhc, Zpz_sc00180.1.g00280.1.am.mk, Zpz_sc00183.1.g00070.1.am.mk, Zpz_sc00184.1.g00010.1.am.mk,
Zpz_sc00184.1.g00200.1.sm.mkhc, Zpz_sc00186.1.g00310.1.sm.mk, Zpz_sc00188.1.g00050.1.am.mk, Zpz_sc00188.1.g00060.1.am.mk, Zpz_sc00192.1.g00120.1.sm.mk, Zpz_sc00192.1.g00310.1.am.mk, Zpz_sc00193.1.g00040.1.am.mk, Zpz_sc00193.1.g00050.1.am.mk, Zpz_sc00194.1.g00080.1.sm.mk, Zpz_sc00196.1.g00150.1.am.mk, Zpz_sc00196.1.g00300.1.am.mk, Zpz_sc00196.1.g00310.1.am.mkhc, Zpz_sc00197.1.g00080.1.sm.mk, Zpz_sc00197.1.g00350.1.am.mk, Zpz_sc00198.1.g00040.1.sm.mk, Zpz_sc00198.1.g00060.1.sm.mk, Zpz_sc00203.1.g00080.1.sm.mk, Zpz_sc00206.1.g00040.1.am.mk, Zpz_sc00206.1.g00350.1.am.mk, Zpz_sc00207.1.g00070.1.am.mk, Zpz_sc00208.1.g00240.1.am.mk, Zpz_sc00214.1.g00160.1.am.mk, Zpz_sc00215.1.g00010.1.am.mk, Zpz_sc00215.1.g00020.1.sm.mk, Zpz_sc00215.1.g00070.1.am.mk,
Zpz_sc00215.1.g00140.1.am.mk, Zpz_sc00218.1.g00120.1.am.mk, Zpz_sc00218.1.g00130.1.am.mk, Zpz_sc00219.1.g00230.1.sm.mkhc, Zpz_sc00220.1.g00110.1.sm.mk, Zpz_sc00223.1.g00460.1.sm.mk, Zpz_sc00223.1.g00560.1.sm.mk, Zpz_sc00224.1.g00010.1.am.mk, Zpz_sc00230.1.g00060.1.sm.mk, Zpz_sc00232.1.g00510.1.sm.mk, Zpz_sc00234.1.g00300.1.am.mk, Zpz_sc00237.1.g00390.1.sm.mkhc, Zpz_sc00237.1.g00460.1.am.mk, Zpz_sc00237.1.g00670.1.am.mk, Zpz_sc00237.1.g00680.1.am.mk, Zpz_sc00238.1.g00150.1.am.mk, Zpz_sc00238.1.g00500.1.sm.mk, Zpz_sc00241.1.g00070.1.sm.mk, Zpz_sc00242.1.g00370.1.am.mk, Zpz_sc00243.1.g00310.1.am.mk, Zpz_sc00244.1.g00230.1.sm.mk, Zpz_sc00251.1.g00070.1.sm.mk, Zpz_sc00251.1.g00100.1.am.mk, Zpz_sc00251.1.g00350.1.am.mk, Zpz_sc00254.1.g00030.1.am.mk,
Zpz_sc00255.1.g00230.1.sm.mk, Zpz_sc00257.1.g00020.1.am.mk, Zpz_sc00260.1.g00100.1.sm.mkhc, Zpz_sc00261.1.g00110.1.am.mkhc, Zpz_sc00263.1.g00140.1.am.mk, Zpz_sc00265.1.g00050.1.sm.mk, Zpz_sc00266.1.g00140.1.sm.mk, Zpz_sc00266.1.g00250.1.am.mk, Zpz_sc00266.1.g00440.1.am.mk, Zpz_sc00267.1.g00330.1.am.mk, Zpz_sc00268.1.g00210.1.am.mk, Zpz_sc00268.1.g00220.1.am.mkhc, Zpz_sc00268.1.g00310.1.sm.mk, Zpz_sc00269.1.g00010.1.am.mk, Zpz_sc00273.1.g00060.1.sm.mkhc, Zpz_sc00273.1.g00250.1.am.mk, Zpz_sc00274.1.g00060.1.sm.mkhc, Zpz_sc00275.1.g00050.1.sm.mkhc, Zpz_sc00276.1.g00040.1.am.mk, Zpz_sc00277.1.g00330.1.am.mk, Zpz_sc00277.1.g00380.1.am.mkhc, Zpz_sc00278.1.g00120.1.am.mk, Zpz_sc00278.1.g00280.1.am.mk, Zpz_sc00282.1.g00110.1.sm.mk, Zpz_sc00282.1.g00300.1.sm.mkhc,
Zpz_sc00286.1.g00320.1.am.mk, Zpz_sc00291.1.g00040.1.am.mk, Zpz_sc00291.1.g00140.1.am.mk, Zpz_sc00291.1.g00280.1.sm.mk, Zpz_sc00292.1.g00010.1.sm.mk, Zpz_sc00292.1.g00200.1.sm.mkhc, Zpz_sc00293.1.g00030.1.sm.mk, Zpz_sc00294.1.g00390.1.sm.mkhc, Zpz_sc00294.1.g00420.1.am.mk, Zpz_sc00298.1.g00070.1.sm.mk, Zpz_sc00299.1.g00010.1.sm.mk, Zpz_sc00300.1.g00080.1.am.mkhc, Zpz_sc00302.1.g00140.1.am.mk, Zpz_sc00302.1.g00230.1.am.mkhc, Zpz_sc00307.1.g00200.1.am.mk, Zpz_sc00309.1.g00050.1.am.mk, Zpz_sc00309.1.g00070.1.sm.mk, Zpz_sc00309.1.g00130.1.am.mk, Zpz_sc00309.1.g00250.1.am.mk, Zpz_sc00309.1.g00330.1.am.mk, Zpz_sc00310.1.g00300.1.am.mk, Zpz_sc00312.1.g00020.1.am.mk, Zpz_sc00314.1.g00390.1.am.mk, Zpz_sc00315.1.g00200.1.am.mkhc, Zpz_sc00317.1.g00050.1.sm.mk,
Zpz_sc00321.1.g00070.1.sm.mk, Zpz_sc00321.1.g00240.1.sm.mk, Zpz_sc00324.1.g00030.1.am.mk, Zpz_sc00324.1.g00120.1.am.mk, Zpz_sc00326.1.g00110.1.sm.mk, Zpz_sc00327.1.g00160.1.am.mk, Zpz_sc00327.1.g00210.1.sm.mk, Zpz_sc00328.1.g00050.1.am.mk, Zpz_sc00330.1.g00070.1.am.mk, Zpz_sc00334.1.g00060.1.am.mk, Zpz_sc00336.1.g00240.1.sm.mkhc, Zpz_sc00339.1.g00300.1.am.mk, Zpz_sc00339.1.g00350.1.am.mk, Zpz_sc00340.1.g00100.1.sm.mk, Zpz_sc00343.1.g00050.1.am.mk, Zpz_sc00350.1.g00040.1.am.mk, Zpz_sc00351.1.g00050.1.sm.mk, Zpz_sc00352.1.g00150.1.am.mk, Zpz_sc00356.1.g00050.1.am.mk, Zpz_sc00360.1.g00010.1.am.mk, Zpz_sc00362.1.g00280.1.sm.mk, Zpz_sc00366.1.g00200.1.sm.mkhc, Zpz_sc00368.1.g00190.1.sm.mk, Zpz_sc00372.1.g00290.1.am.mkhc, Zpz_sc00372.1.g00430.1.sm.mkhc,
Zpz_sc00373.1.g00200.1.sm.mk, Zpz_sc00380.1.g00010.1.am.mk, Zpz_sc00381.1.g00130.1.sm.mkhc, Zpz_sc00381.1.g00310.1.am.mk, Zpz_sc00381.1.g00370.1.am.mk, Zpz_sc00384.1.g00110.1.sm.mk, Zpz_sc00385.1.g00110.1.sm.mkhc, Zpz_sc00385.1.g00280.1.am.mk, Zpz_sc00386.1.g00150.1.am.mk, Zpz_sc00388.1.g00190.1.sm.mk, Zpz_sc00389.1.g00470.1.am.mk, Zpz_sc00391.1.g00060.1.am.mk, Zpz_sc00391.1.g00190.1.sm.mkhc, Zpz_sc00391.1.g00250.1.am.mkhc, Zpz_sc00392.1.g00220.1.sm.mk, Zpz_sc00392.1.g00230.1.sm.mk, Zpz_sc00393.1.g00150.1.sm.mk, Zpz_sc00393.1.g00360.1.am.mk, Zpz_sc00393.1.g00400.1.am.mkhc, Zpz_sc00400.1.g00070.1.sm.mkhc, Zpz_sc00406.1.g00060.1.sm.mk, Zpz_sc00406.1.g00340.1.sm.mkhc, Zpz_sc00407.1.g00120.1.am.mk, Zpz_sc00407.1.g00130.1.sm.mk, Zpz_sc00409.1.g00030.1.sm.mkhc,
Zpz_sc00411.1.g00100.1.sm.mkhc, Zpz_sc00411.1.g00130.1.am.mk, Zpz_sc00412.1.g00050.1.am.mk, Zpz_sc00412.1.g00360.1.sm.mkhc, Zpz_sc00415.1.g00030.1.am.mk, Zpz_sc00415.1.g00060.1.es.mkhc, Zpz_sc00418.1.g00060.1.am.mk, Zpz_sc00418.1.g00090.1.am.mkhc, Zpz_sc00419.1.g00310.1.sm.mkhc, Zpz_sc00420.1.g00230.1.sm.mk, Zpz_sc00422.1.g00270.1.es.mkhc, Zpz_sc00423.1.g00330.1.am.mk, Zpz_sc00425.1.g00170.1.sm.mk, Zpz_sc00426.1.g00040.1.sm.mkhc, Zpz_sc00427.1.g00020.1.am.mk, Zpz_sc00437.1.g00010.1.am.mk, Zpz_sc00437.1.g00160.1.am.mk, Zpz_sc00442.1.g00080.1.sm.mk, Zpz_sc00445.1.g00010.1.sm.mk, Zpz_sc00445.1.g00060.1.sm.mk, Zpz_sc00445.1.g00260.1.am.mkhc, Zpz_sc00445.1.g00270.1.am.mk, Zpz_sc00446.1.g00200.1.am.mk, Zpz_sc00449.1.g00180.1.am.mk, Zpz_sc00451.1.g00100.1.am.mk,
Zpz_sc00451.1.g00120.1.am.mk, Zpz_sc00453.1.g00330.1.am.mk, Zpz_sc00459.1.g00340.1.sm.mkhc, Zpz_sc00464.1.g00140.1.am.mk, Zpz_sc00467.1.g00020.1.es.mkhc, Zpz_sc00469.1.g00090.1.am.mk, Zpz_sc00470.1.g00100.1.sm.mkhc, Zpz_sc00470.1.g00330.1.am.mkhc, Zpz_sc00475.1.g00090.1.sm.mk, Zpz_sc00475.1.g00100.1.am.mk, Zpz_sc00481.1.g00150.1.am.mk, Zpz_sc00481.1.g00190.1.sm.mkhc, Zpz_sc00482.1.g00020.1.am.mk, Zpz_sc00483.1.g00110.1.sm.mk, Zpz_sc00483.1.g00130.1.es.mkhc, Zpz_sc00483.1.g00210.1.am.mk, Zpz_sc00486.1.g00180.1.am.mk, Zpz_sc00487.1.g00020.1.sm.mk, Zpz_sc00487.1.g00110.1.am.mk, Zpz_sc00487.1.g00120.1.am.mk, Zpz_sc00492.1.g00070.1.sm.mk, Zpz_sc00495.1.g00400.1.sm.mkhc, Zpz_sc00497.1.g00170.1.am.mk, Zpz_sc00502.1.g00100.1.am.mk, Zpz_sc00504.1.g00160.1.am.mkhc,
Zpz_sc00506.1.g00070.1.am.mk, Zpz_sc00506.1.g00100.1.am.mk, Zpz_sc00512.1.g00110.1.am.mk, Zpz_sc00513.1.g00170.1.am.mk, Zpz_sc00514.1.g00060.1.sm.mk, Zpz_sc00514.1.g00120.1.am.mk, Zpz_sc00517.1.g00350.1.sm.mk, Zpz_sc00517.1.g00390.1.sm.mkhc, Zpz_sc00522.1.g00370.1.am.mkhc, Zpz_sc00522.1.g00430.1.sm.mk, Zpz_sc00522.1.g00440.1.sm.mkhc, Zpz_sc00524.1.g00020.1.am.mk, Zpz_sc00524.1.g00160.1.sm.mk, Zpz_sc00529.1.g00060.1.sm.mk, Zpz_sc00529.1.g00110.1.sm.mkhc, Zpz_sc00529.1.g00120.1.am.mkhc, Zpz_sc00529.1.g00210.1.sm.mk, Zpz_sc00530.1.g00070.1.am.mk, Zpz_sc00531.1.g00140.1.am.mk, Zpz_sc00531.1.g00150.1.sm.mkhc, Zpz_sc00532.1.g00350.1.sm.mkhc, Zpz_sc00533.1.g00180.1.am.mk, Zpz_sc00533.1.g00190.1.am.mk, Zpz_sc00536.1.g00170.1.am.mk, Zpz_sc00540.1.g00130.1.sm.mkhc,
Zpz_sc00542.1.g00010.1.am.mk, Zpz_sc00543.1.g00160.1.sm.mk, Zpz_sc00543.1.g00250.1.am.mk, Zpz_sc00544.1.g00080.1.am.mk, Zpz_sc00545.1.g00160.1.am.mk, Zpz_sc00550.1.g00050.1.sm.mkhc, Zpz_sc00550.1.g00300.1.am.mk, Zpz_sc00551.1.g00150.1.sm.mk, Zpz_sc00552.1.g00080.1.sm.mkhc, Zpz_sc00552.1.g00120.1.am.mkhc, Zpz_sc00563.1.g00190.1.sm.mkhc, Zpz_sc00563.1.g00200.1.sm.mk, Zpz_sc00565.1.g00120.1.am.mkhc, Zpz_sc00565.1.g00180.1.am.mk, Zpz_sc00567.1.g00170.1.sm.mk, Zpz_sc00568.1.g00210.1.am.mk, Zpz_sc00568.1.g00220.1.sm.mk, Zpz_sc00568.1.g00240.1.am.mk, Zpz_sc00569.1.g00410.1.am.mk, Zpz_sc00580.1.g00040.1.am.mk, Zpz_sc00580.1.g00250.1.sm.mkhc, Zpz_sc00583.1.g00130.1.am.mk, Zpz_sc00584.1.g00220.1.sm.mk, Zpz_sc00584.1.g00260.1.am.mk, Zpz_sc00596.1.g00190.1.am.mk,
Zpz_sc00604.1.g00140.1.am.mkhc, Zpz_sc00605.1.g00060.1.am.mk, Zpz_sc00608.1.g00020.1.sm.mkhc, Zpz_sc00614.1.g00190.1.am.mk, Zpz_sc00620.1.g00230.1.am.mk, Zpz_sc00623.1.g00030.1.am.mk, Zpz_sc00623.1.g00080.1.sm.mk, Zpz_sc00623.1.g00090.1.am.mk, Zpz_sc00625.1.g00060.1.am.mk, Zpz_sc00632.1.g00210.1.am.mk, Zpz_sc00632.1.g00220.1.am.mk, Zpz_sc00632.1.g00370.1.am.mk, Zpz_sc00643.1.g00050.1.am.mk, Zpz_sc00644.1.g00330.1.sm.mk, Zpz_sc00647.1.g00060.1.am.mk, Zpz_sc00648.1.g00150.1.am.mk, Zpz_sc00648.1.g00160.1.am.mk, Zpz_sc00650.1.g00030.1.sm.mk, Zpz_sc00652.1.g00090.1.am.mk, Zpz_sc00653.1.g00180.1.am.mkhc, Zpz_sc00654.1.g00170.1.am.mk, Zpz_sc00657.1.g00090.1.am.mk, Zpz_sc00657.1.g00250.1.es.mkhc, Zpz_sc00657.1.g00350.1.sm.mkhc, Zpz_sc00659.1.g00310.1.am.mk,
Zpz_sc00661.1.g00200.1.sm.mk, Zpz_sc00663.1.g00100.1.am.mk, Zpz_sc00666.1.g00200.1.am.mk, Zpz_sc00669.1.g00030.1.sm.mkhc, Zpz_sc00671.1.g00240.1.am.mk, Zpz_sc00675.1.g00070.1.sm.mk, Zpz_sc00675.1.g00160.1.sm.mkhc, Zpz_sc00676.1.g00110.1.am.mk, Zpz_sc00677.1.g00030.1.am.mk, Zpz_sc00678.1.g00080.1.sm.mk, Zpz_sc00679.1.g00030.1.am.mk, Zpz_sc00683.1.g00090.1.sm.mk, Zpz_sc00684.1.g00110.1.es.mkhc, Zpz_sc00685.1.g00030.1.am.mk, Zpz_sc00687.1.g00030.1.am.mk, Zpz_sc00691.1.g00110.1.sm.mk, Zpz_sc00701.1.g00030.1.am.mk, Zpz_sc00701.1.g00070.1.sm.mkhc, Zpz_sc00709.1.g00060.1.sm.mk, Zpz_sc00709.1.g00160.1.sm.mk, Zpz_sc00717.1.g00100.1.sm.mk, Zpz_sc00720.1.g00110.1.es.mkhc, Zpz_sc00721.1.g00240.1.sm.mkhc, Zpz_sc00722.1.g00040.1.am.mk, Zpz_sc00722.1.g00050.1.sm.mkhc,
Zpz_sc00725.1.g00020.1.am.mk, Zpz_sc00727.1.g00170.1.am.mk, Zpz_sc00737.1.g00050.1.am.mk, Zpz_sc00737.1.g00060.1.am.mk, Zpz_sc00739.1.g00070.1.sm.mk, Zpz_sc00739.1.g00160.1.sm.mk, Zpz_sc00742.1.g00020.1.am.mk, Zpz_sc00744.1.g00080.1.am.mkhc, Zpz_sc00754.1.g00100.1.sm.mk, Zpz_sc00755.1.g00040.1.sm.mk, Zpz_sc00756.1.g00100.1.sm.mkhc, Zpz_sc00760.1.g00220.1.am.mk, Zpz_sc00760.1.g00310.1.sm.mkhc, Zpz_sc00761.1.g00180.1.am.mk, Zpz_sc00764.1.g00320.1.am.mk, Zpz_sc00773.1.g00150.1.sm.mkhc, Zpz_sc00773.1.g00160.1.sm.mk, Zpz_sc00774.1.g00170.1.am.mk, Zpz_sc00777.1.g00200.1.am.mk, Zpz_sc00777.1.g00230.1.am.mk, Zpz_sc00779.1.g00190.1.sm.mk, Zpz_sc00780.1.g00200.1.am.mk, Zpz_sc00782.1.g00030.1.am.mk, Zpz_sc00782.1.g00100.1.sm.mk, Zpz_sc00783.1.g00190.1.am.mkhc,
Zpz_sc00785.1.g00110.1.am.mk, Zpz_sc00787.1.g00160.1.sm.mkhc, Zpz_sc00788.1.g00080.1.am.mk, Zpz_sc00790.1.g00050.1.sm.mk, Zpz_sc00791.1.g00140.1.sm.mkhc, Zpz_sc00792.1.g00120.1.sm.mk, Zpz_sc00793.1.g00250.1.am.mk, Zpz_sc00795.1.g00040.1.am.mk, Zpz_sc00796.1.g00150.1.am.mkhc, Zpz_sc00798.1.g00260.1.am.mk, Zpz_sc00802.1.g00250.1.sm.mk, Zpz_sc00811.1.g00080.1.am.mk, Zpz_sc00811.1.g00300.1.sm.mkhc, Zpz_sc00811.1.g00310.1.am.mk, Zpz_sc00814.1.g00130.1.sm.mkhc, Zpz_sc00818.1.g00220.1.sm.mk, Zpz_sc00821.1.g00090.1.am.mk, Zpz_sc00828.1.g00090.1.es.mkhc, Zpz_sc00828.1.g00100.1.am.mk, Zpz_sc00832.1.g00070.1.sm.mk, Zpz_sc00834.1.g00170.1.am.mkhc, Zpz_sc00840.1.g00090.1.am.mk, Zpz_sc00844.1.g00030.1.sm.mkhc, Zpz_sc00846.1.g00140.1.sm.mkhc, Zpz_sc00849.1.g00010.1.sm.mkhc,
Zpz_sc00854.1.g00200.1.sm.mk, Zpz_sc00860.1.g00020.1.am.mk, Zpz_sc00861.1.g00120.1.am.mk, Zpz_sc00863.1.g00130.1.sm.mk, Zpz_sc00865.1.g00240.1.sm.mkhc, Zpz_sc00867.1.g00130.1.sm.mk, Zpz_sc00868.1.g00080.1.am.mk, Zpz_sc00868.1.g00090.1.es.mkhc, Zpz_sc00869.1.g00040.1.sm.mk, Zpz_sc00870.1.g00070.1.am.mk, Zpz_sc00871.1.g00030.1.sm.mk, Zpz_sc00871.1.g00150.1.am.mk, Zpz_sc00872.1.g00030.1.sm.mk, Zpz_sc00875.1.g00140.1.sm.mk, Zpz_sc00880.1.g00050.1.sm.mkhc, Zpz_sc00880.1.g00070.1.am.mk, Zpz_sc00880.1.g00150.1.am.mk, Zpz_sc00880.1.g00160.1.am.mkhc, Zpz_sc00881.1.g00010.1.am.mk, Zpz_sc00881.1.g00110.1.am.mk, Zpz_sc00881.1.g00130.1.am.mk, Zpz_sc00882.1.g00050.1.am.mk, Zpz_sc00886.1.g00070.1.am.mk, Zpz_sc00887.1.g00040.1.sm.mk, Zpz_sc00889.1.g00080.1.am.mkhc,
Zpz_sc00891.1.g00140.1.am.mk, Zpz_sc00891.1.g00150.1.am.mk, Zpz_sc00891.1.g00170.1.sm.mk, Zpz_sc00896.1.g00250.1.am.mk, Zpz_sc00896.1.g00260.1.am.mk, Zpz_sc00897.1.g00250.1.am.mkhc, Zpz_sc00899.1.g00150.1.sm.mkhc, Zpz_sc00901.1.g00130.1.sm.mkhc, Zpz_sc00903.1.g00110.1.am.mk, Zpz_sc00905.1.g00130.1.am.mk, Zpz_sc00910.1.g00010.1.am.mk, Zpz_sc00912.1.g00240.1.sm.mkhc, Zpz_sc00915.1.g00060.1.am.mk, Zpz_sc00915.1.g00120.1.sm.mkhc, Zpz_sc00917.1.g00090.1.am.mk, Zpz_sc00921.1.g00050.1.am.mk, Zpz_sc00922.1.g00020.1.sm.mkhc, Zpz_sc00923.1.g00380.1.am.mk, Zpz_sc00928.1.g00170.1.am.mk, Zpz_sc00931.1.g00100.1.sm.mkhc, Zpz_sc00932.1.g00170.1.am.mk, Zpz_sc00938.1.g00070.1.am.mkhc, Zpz_sc00940.1.g00240.1.sm.mkhc, Zpz_sc00947.1.g00030.1.sm.mkhc, Zpz_sc00954.1.g00140.1.am.mk,
Zpz_sc00958.1.g00070.1.sm.mk, Zpz_sc00966.1.g00010.1.sm.mkhc, Zpz_sc00966.1.g00120.1.am.mk, Zpz_sc00966.1.g00130.1.am.mkhc, Zpz_sc00969.1.g00060.1.sm.mk, Zpz_sc00972.1.g00060.1.sm.mk, Zpz_sc00975.1.g00090.1.am.mk, Zpz_sc00976.1.g00020.1.sm.mkhc, Zpz_sc00978.1.g00040.1.sm.mkhc, Zpz_sc00980.1.g00090.1.am.mk, Zpz_sc00982.1.g00240.1.am.mk, Zpz_sc00987.1.g00050.1.am.mk, Zpz_sc00988.1.g00140.1.am.mk, Zpz_sc00993.1.g00040.1.sm.mkhc, Zpz_sc00994.1.g00010.1.am.mkhc, Zpz_sc00996.1.g00020.1.sm.mk, Zpz_sc00998.1.g00150.1.am.mk, Zpz_sc00998.1.g00250.1.am.mk, Zpz_sc01003.1.g00090.1.sm.mk, Zpz_sc01005.1.g00070.1.sm.mk, Zpz_sc01005.1.g00210.1.sm.mk, Zpz_sc01006.1.g00130.1.am.mk, Zpz_sc01007.1.g00020.1.am.mk, Zpz_sc01007.1.g00050.1.sm.mkhc, Zpz_sc01008.1.g00070.1.am.mk,
Zpz_sc01013.1.g00040.1.am.mkhc, Zpz_sc01016.1.g00030.1.sm.mk, Zpz_sc01017.1.g00230.1.sm.mk, Zpz_sc01021.1.g00070.1.sm.mk, Zpz_sc01022.1.g00120.1.sm.mk, Zpz_sc01025.1.g00030.1.am.mk, Zpz_sc01027.1.g00120.1.sm.mkhc, Zpz_sc01029.1.g00110.1.am.mkhc, Zpz_sc01033.1.g00010.1.am.mk, Zpz_sc01033.1.g00190.1.am.mk, Zpz_sc01034.1.g00200.1.sm.mkhc, Zpz_sc01045.1.g00040.1.am.mk, Zpz_sc01046.1.g00060.1.sm.mkhc, Zpz_sc01046.1.g00090.1.am.mk, Zpz_sc01049.1.g00090.1.sm.mk, Zpz_sc01056.1.g00100.1.am.mk, Zpz_sc01056.1.g00210.1.am.mk, Zpz_sc01058.1.g00110.1.am.mk, Zpz_sc01058.1.g00130.1.am.mk, Zpz_sc01064.1.g00160.1.am.mk, Zpz_sc01065.1.g00100.1.am.mk, Zpz_sc01067.1.g00290.1.sm.mk, Zpz_sc01069.1.g00130.1.am.mk, Zpz_sc01080.1.g00280.1.sm.mk, Zpz_sc01081.1.g00150.1.am.mk
